Lipoprotein biosynthesis (signal peptide cleavage) in Ideonella livida

Class: Protein modification. Proteins placed by automatic annotation (unreviewed entries).

Other members. Genes: lspA (G3A44_03255, A0A7C9TJG6)
